Organism: Mus musculus (translated from human by orthology)
Evidence: text mining, prediction, high-throughput screens or automatic expansion of pathway diagrams; not curated as such by hand

Text-mined or predicted regulation:
Cdk2 (Cyclin-dependent kinase 2) acts on [this gene product] [NetworKIN; PMID 17570479]
Gsk3b (Glycogen synthase kinase-3 beta) acts on [this gene product] [NetworKIN; PMID 17570479]
Mapk9 (Mitogen-activated protein kinase 9) acts on [this gene product] [NetworKIN; PMID 17570479]
Prkcb (Protein kinase C beta type) acts on [this gene product] [NetworKIN; PMID 17570479]
Transcription factors without a cited paper, each regulates transcription of [this gene product]: Cebpa, E2f1, Fos, Foxa1, Hnf4a [PAZAR, DoRothEA confidence D]; Cebpb, Ctcf, Max, Myc, Rad21, Smc3, Tfap2c [ENCODE-distal]
Phosphorylation at Ser315 by Cdk2 [KEA; PMID 17570479]; Mapk9 [KEA; PMID 17570479]; Prkcb [KEA; PMID 17570479]
Phosphorylation at Ser319 by Cdk2 [KEA; PMID 17570479]; Gsk3b [KEA; PMID 17570479]
Phosphorylation at Thr325 by Prkcb [KEA; PMID 17570479]

Target: Pcyt1b
Identifier: Q811Q9
Protein name: Choline-phosphate cytidylyltransferase B